One subsystem of Sinorhizobium fredii CCBAU45436 (CarolinSchulte/bacteroid-metabolism), a genome-scale metabolic model of Ensifer fredii: 10 reactions and 6 genes.

reaction | equation | compartment | EC | gene rule | PMID
3,4-Dihydroxy-2-butanone-4-phosphate synthase | D-Ribulose 5-phosphate -> H+ + Formate + 3,4-dihydroxy-2-butanone 4-phosphate | cytosol | 4.1.99.12 | COBRAProtein440 | -
6r5au butanedionetransferase (R04457) | 6-(1-D-Ribitylamino)-5-aminouracil + 3,4-dihydroxy-2-butanone 4-phosphate -> H+ + 2 H2O + orthophosphate + 6,7-Dimethyl-8-(1-D-ribityl)lumazine | cytosol | 2.5.1.78 | COBRAProtein532 | -
riboflavin synthase | 2 6,7-Dimethyl-8-(1-D-ribityl)lumazine -> 6-(1-D-Ribitylamino)-5-aminouracil + Riboflavin | cytosol | 2.5.1.9 | COBRAProtein532 | -
riboflavin kinase | ATP + Riboflavin -> ADP + FMN | cytosol | 2.7.1.26 | COBRAProtein384 | -
acid phosphatase (FMN) | H2O + FMN -> H+ + orthophosphate + Riboflavin | cytosol | 3.1.3.2 | - | -
FMN adenylyltransferase | ATP + FMN -> pyrophosphate + Flavin adenine dinucleotide oxidized | cytosol | 2.7.7.2 | COBRAProtein384 | -
GTP cyclohydrolase II | 3 H2O + GTP -> H+ + pyrophosphate + Formate + 2,5-Diamino-6-hydroxy-4-(5-phosphoribosylamino)-pyrimidine | cytosol | 3.5.4.25 | COBRAProtein440 | -
diaminohydroxyphosphoribosylaminopyrimidine deaminase | H2O + 2,5-Diamino-6-hydroxy-4-(5-phosphoribosylamino)-pyrimidine -> Ammonia + 5-Amino-6-(5-phosphoribosylamino)uracil | cytosol | 3.5.4.26 | COBRAProtein438 or COBRAProtein185 | -
5-amino-6-(5-phosphoribosylamino)uracil reductase | H+ + Nicotinamide adenine dinucleotide phosphate - reduced + 5-Amino-6-(5-phosphoribosylamino)uracil -> Nicotinamide adenine dinucleotide phosphate + 5-Amino-6-(5-phosphoribitylamino)uracil | cytosol | 1.1.1.193 | COBRAProtein531 | -
pyrimidine phosphatase | H2O + 5-Amino-6-(5-phosphoribitylamino)uracil -> H+ + orthophosphate + 6-(1-D-Ribitylamino)-5-aminouracil | cytosol | 3.1.3.104 | - | -

Subsystem: Riboflavin Metabolism